superpathway of polyamine biosynthesis

Organism: Micromonas pusilla CCMP1545
Source: MpusillaCyc enzyme list, placed on PMN pathways by enzyme name (computationally predicted pathway/genome database)

Identifier: PWYQT-94
Pathway class: Amide, Amidine, Amine, and Polyamine Biosynthesis
Sub-pathways: spermine biosynthesis; spermidine biosynthesis I
Linked pathways: L-arginine -> urea cycle -> L-arginine biosynthesis II (acetyl cycle)
Evidence in the reference record: computational

Summary (from the reference record of this pathway):
General Information: The polyamines (the most common of which are putrescine, spermidine and spermine) are a group of positively charged organic polycations that are involved in many biological processes, including binding to nucleic acids, stabilizing membranes, and stimulating several enzymes. In plants, polyamines have been involved in senescence and morphogenesis [PMID 11537482]. Their specific molecular functions in vivo are however not yet fully understood. putrescine and spermidine are found in all life forms, and spermine is found mostly in eukaryotes. putrescine is formed from L-arginine by arginine decarboxylase (ADC) (this pathway or, putatively, via putrescine biosynthesis I). [Note: putrescine can also be formed directly from L-ornithine by ornithine decarboxylase (ODC; EC 4.1.1.7). However, it has been shown in the literature that Arabidopsis thaliana most likely lacks enzymes catalyzing reaction EC 4.1.1.17 [PMID 11576438] (but is present in other plant species).] There are two flavors of the ADC pathway. In both cases L-arginine is first converted to agmatine by a biosynthetic arginine decarboxylase. However, in enterobacteria and mycobacteria agmatine is converted directly to putrescine by the enzyme agmatinase (this pathway), while in higher plants, Pseudomonas spp., Aeromonas spp., and lactic bacteria, agmatine is first hydrolyzed by agmatine deiminase into N-carbamoylputrescine and ammonia, and putrescine is formed by removal of the ureido group from N-carbamoylputrescine by the enzyme N-carbamoylputrescine amidohydrolase (this pathway). spermidine and spermine are formed by the addition of a propylamine moiety to putrescine and spermidine, catalyzed by aminopropyltransferases termed spermidine and spermine synthase, respectively. The propylamine group is transferred from S-adenosyl 3-(methylthio)propylamine, which is produced by the action of the pyruvoyl-containing enzyme adenosylmethionine decarboxylase. The other product of the aminopropyltransferase reaction is S-methyl-5'-thioadenosine (MTA), which is recycled back to L-methionine. Although, in Arabidopsis, several enzyme have been predicted to have agmanitase activity, allowing the direct conversion of agmatine into putrescine, their activity remains to be confirmed.

Steps:
1. H2O + agmatine => ammonium + N-carbamoylputrescine (EC 3.5.3.12; AGMATINE-DEIMINASE-RXN)
   no enzyme is linked to this step in the database
2. 2 H+ + N-carbamoylputrescine + H2O => putrescine + CO2 + ammonium (EC 3.5.1.53; N-CARBAMOYLPUTRESCINE-AMIDASE-RXN)
   no enzyme is linked to this step in the database
[spermidine biosynthesis I]
3. S-adenosyl-L-methionine + H+ => S-adenosyl 3-(methylsulfanyl)propylamine + CO2 (EC 4.1.1.50; SAMDECARB-RXN)
   enzyme: S-adenosylmethionine decarboxylase, encoded by MICPUC2.EUGENE.0000031004
4. putrescine + S-adenosyl 3-(methylsulfanyl)propylamine => H+ + spermidine + S-methyl-5'-thioadenosine (EC 2.5.1.16; SPERMIDINESYN-RXN)
   enzyme: spermidine synthase, encoded by PM.C_100098
[spermine biosynthesis]
5. spermidine + S-adenosyl 3-(methylsulfanyl)propylamine => H+ + spermine + S-methyl-5'-thioadenosine (EC 2.5.1.22; SPERMINE-SYNTHASE-RXN)
   enzyme: spermine synthase, encoded by FGENESH3_KG.C_60009
   follows step 3

Genes (3): MICPUC2.EUGENE.0000031004, PM.C_100098, FGENESH3_KG.C_60009
